2-deoxy-D-ribose 1-phosphate degradation in Metarhizium acridum CQMa 102

Class: Carbohydrate degradation. Proteins placed by automatic annotation (unreviewed entries).

Sub-pathway: D-glyceraldehyde 3-phosphate and acetaldehyde from 2-deoxy-alpha-D-ribose 1-phosphate
Step 2 of 2: deoxyribose-phosphate aldolase (EC 4.1.2.4). Genes: MAC_01932 (E9DWD4)
  2-deoxy-D-ribose 5-phosphate = D-glyceraldehyde 3-phosphate + acetaldehyde [RHEA:12821]
